# secondary metabolism > phenylpropanoids > lignin biosynthesis > CCR1

Organism: Physcomitrium patens
Source: MapMan bin assignment (MapMan 3, cosmoss V1.6)

Genes assigned to this bin (1):
- Pp1s2_737V6.1

Identifier: 16.2.1.7
Parent bin: secondary metabolism > phenylpropanoids > lignin biosynthesis
